One subsystem of EMBL GEMs Parapedobacter indicus RK1, a genome-scale metabolic model of Parapedobacter indicus RK1: 7 reactions and 5 genes.
The model file names no subsystems; reactions are grouped by the subsystem or pathway that their identifiers have in BiGG, VMH, KEGG or MetaCyc, so a group may be only a fragment of its pathway.

1. 4 hydroxyphenylacetate 3 monooxygenase FADH2, EC 1.14.14.9
   FADH2 + O2 + 4-Hydroxyphenylacetate → FAD + H2O + 3-4-Dihydroxyphenylacetate  (cytosol)
   Genes: WP_090632294.1

2. 3 4 dihydroxyphenylacetate 2 3 dioxygenase, EC 1.13.11.15
   O2 + 3-4-Dihydroxyphenylacetate → H+ + 2-Hydroxy-5-carboxymethylmuconate-Semialdehyde  (cytosol)

3. 5 carboxymethyl 2 hydroxymuconate delta isomerase, EC 5.3.3.10
   5-Carboxymethyl-2-hydroxymuconate → 5-Carboxy-2-oxohept-3-enedioate  (cytosol)
   Genes: WP_090626072.1

4. 5 carboxy 2 oxohept 3 enedioate decarboxylation
   H+ + 5-Carboxy-2-oxohept-3-enedioate → CO2 + 2-Hydroxyhepta-2-4-dienedioate  (cytosol)
   Genes: WP_090623486.1 or WP_090625811.1

5. 2hh24dd hydratase
   H2O + 2-Hydroxyhepta-2-4-dienedioate → 4-Hydroxy-2-ketopimelate  (cytosol)

6. 4h2kpi Lyase, EC 4.1.2.52
   4-Hydroxy-2-ketopimelate → Pyruvate + Succinic semialdehyde  (cytosol)
   Genes: WP_090625914.1

7. 4 hydroxyphenylacetate 3 monooxygenase nadh, EC 1.14.14.9
   H+ + NADH + O2 + 4-Hydroxyphenylacetate → H2O + NAD+ + 3-4-Dihydroxyphenylacetate  (cytosol)
   Genes: WP_090632294.1

Genes: WP_090625914.1, WP_090632294.1, WP_090626072.1, WP_090623486.1, WP_090625811.1

Subsystem: 4 hydroxyphenylacetate catabolism